# Mst1r
Organism: Mus musculus (translated from human by orthology)
Evidence: text mining, prediction, high-throughput screens or automatic expansion of pathway diagrams; not curated as such by hand
Identifier: Q62190
Protein name: Macrophage-stimulating protein receptor

Text-mined or predicted regulation:
Phosphorylation at Tyr1215 by Hgf [REACH; PMID 24086167]; Fyn [KEA; PMID 17570479]; Igf1r [KEA; PMID 17570479]
Phosphorylation at Tyr1216 by Hgf [REACH; PMID 24086167]